purine nucleobases degradation I (anaerobic) in Penicillium fuscoglaucum
Subsystem of Pfuscoglaucum (Penicillium-GEMs), a genome-scale metabolic model of Penicillium fuscoglaucum. It holds 4 reactions and 6 genes.
The model file names no subsystems; reactions are grouped by the subsystem or pathway that their identifiers have in BiGG, VMH, KEGG or MetaCyc, so a group may be only a fragment of its pathway.

1. 10-formyltetrahydrofolate amidohydrolase (FORMYLTHFDEFORMYL-RXN)
   an N10-formyl-tetrahydrofolate + H2O => H+ + a tetrahydrofolate + formate  (CCO-CYTOSOL)
   Genes: PfusFM041S119-1g12073

2. no name ENZRXN-13984 (1.2.1.2-RXN)
   NAD+ + formate => NADH + CO2  (CCO-CYTOSOL)
   Genes: PfusFM041S082-1g10350 or PfusFM041S216-1g14021

3. no name ENZRXN-13971 (GUANINE-DEAMINASE-RXN)
   guanine + H2O + H+ => ammonium + xanthine  (CCO-CYTOSOL)
   Genes: PfusFM041S040-1g06976 or PfusFM041S110-2g11748

4. no name ENZRXN-17934 (RXN0-901)
   NAD+ + xanthine + H2O <=> NADH + H+ + urate  (CCO-CYTOSOL)
   Genes: PfusFM041S026-2g05219